Organism: Salibaculum griseiflavum. Proteins placed by automatic annotation (unreviewed entries).

Other members. Genes: DFK10_09570 (A0A2V1P4J9)

Pathway: urate degradation (purine metabolism) in Salibaculum griseiflavum.
